# Arginine biosynthesis - Campylobacter insulaenigrae
KEGG pathway cis00220
Organism: Campylobacter insulaenigrae (Prokaryotes > Bacteria > Campylobacterota > Campylobacter)
The steps and any description are KEGG's general ones. This genome's genes are matched to them by orthology.
Class: Metabolism > Amino acid metabolism

## Ornithine-ammonia cycle (module M00978, partly present)
(1) Ammonia => L-Glutamine. ATP + L-Glutamate + Ammonia <=> ADP + Orthophosphate + L-Glutamine (R00253, EC 6.3.1.2). Catalysed by glutamine synthetase: glnA (CINS_0971).
(2) L-Glutamine => Carbamoyl phosphate. 2 ATP + L-Glutamine + HCO3- + H2O <=> 2 ADP + Orthophosphate + L-Glutamate + Carbamoyl phosphate (R00575, EC 6.3.5.5). Catalysed by carbamoyl-phosphate synthase large subunit: carB (CINS_1340); carbamoyl-phosphate synthase small subunit: carA (CINS_0356).
(3) Carbamoyl phosphate => L-Citrulline. Reaction R01398. No gene is listed for this step.
(4) L-Citrulline => N-(L-Arginino)succinate. ATP + L-Citrulline + L-Aspartate <=> AMP + Diphosphate + N-(L-Arginino)succinate (R01954, EC 6.3.4.5). Catalysed by argininosuccinate synthase: argG (CINS_0729).
(5) N-(L-Arginino)succinate => L-Arginine. N-(L-Arginino)succinate <=> Fumarate + L-Arginine (R01086, EC 4.3.2.1). Catalysed by argininosuccinate lyase: argH (CINS_0272).
(6) L-Arginine => CO2 + Ammonia. Reaction R13308. No gene is listed for this step.

## Further reactions
  L-Glutamine => Ammonia. L-Glutamine + H2O <=> L-Glutamate + Ammonia (R00256, EC 3.5.1.2, 6.3.5.5). Catalysed by carbamoyl-phosphate synthase large subunit: carB; carbamoyl-phosphate synthase small subunit: carA; phosphoribosylformylglycinamidine synthase subunit PurQ / glutaminase: purQ (CINS_0686).
  2-Oxoglutarate => L-Glutamate. L-Aspartate + 2-Oxoglutarate <=> Oxaloacetate + L-Glutamate (R00355, EC 2.6.1.1). Catalysed by aspartate aminotransferase: aspB (CINS_0505).
